Redox homeostasis > glutathione-based redox regulation > glutathione degradation > oxoprolinase
Olea europaea, MapMan bin assignment (PLAZA 5.0)

Identifier: 10.3.2.2
Parent bin: Redox homeostasis > glutathione-based redox regulation > glutathione degradation

Genes assigned to this bin (1):
- Oeu029564.1
